Organism: Prevotella bivia DSM 20514. Proteins placed by automatic annotation (unreviewed entries).

Sub-pathway: (R)-pantoate from 3-methyl-2-oxobutanoate
Step 1 of 2: 3-methyl-2-oxobutanoate hydroxymethyltransferase (EC 2.1.2.11). Genes: panB (PrebiDRAFT_2015, I4ZBU2)
  (6R)-5,10-methylene-5,6,7,8-tetrahydrofolate + 3-methyl-2-oxobutanoate + H2O = 2-dehydropantoate + (6S)-5,6,7,8-tetrahydrofolate [RHEA:11824]

Sub-pathway: beta-alanine from L-aspartate
Step 1 of 1: aspartate 1-decarboxylase (EC 4.1.1.11). Genes: panD (PrebiDRAFT_2024, I4ZBV1)
  L-aspartate + H(+) = beta-alanine + CO2 [RHEA:19497]

Sub-pathway: (R)-pantothenate from (R)-pantoate and beta-alanine
Step 1 of 1: pantoate--beta-alanine ligase (AMP-forming) (EC 6.3.2.1). Genes: panC (PrebiDRAFT_2025, I4ZBV2)
  (R)-pantoate + beta-alanine + ATP = (R)-pantothenate + AMP + diphosphate + H(+) [RHEA:10912]

Pathway: (R)-pantothenate biosynthesis (cofactor biosynthesis) in Prevotella bivia DSM 20514.
